Fructose and mannose metabolism in Paenibacillus apiarius NRRL B 23460
Subsystem of EMBL GEMs Paenibacillus apiarius NRRL B 23460, a genome-scale metabolic model of Paenibacillus apiarius NRRL B 23460. It holds 4 reactions and 6 genes.
The model file names no subsystems; reactions are grouped by the subsystem or pathway that their identifiers have in BiGG, VMH, KEGG or MetaCyc, so a group may be only a fragment of its pathway.

1. D Fructose 1 phosphate D glyceraldehyde 3 phosphate lyase, EC 4.1.2.13
   D-Fructose 1-phosphate ⇌ Dihydroxyacetone phosphate + D-Glyceraldehyde  (cytosol)
   Genes: WP_087433300.1 or fba [WP_087434158_1] or WP_087434263.1

2. Mannose 1 phosphate guanylyltransferase, EC 2.7.7.13
   GTP + H+ + D-Mannose 1-phosphate → GDP-D-mannose + Diphosphate  (cytosol)
   Genes: WP_087433363.1

3. L-rhamnose transport via proton symport
   H+ [extracellular space] + L-Rhamnose [extracellular space] → H+ [cytosol] + L-Rhamnose [cytosol]
   Genes: WP_087434484.1

4. D sorbitol dehydrogenase  D fructose producing, EC 1.1.1.15
   Nicotinamide adenine dinucleotide + D-Sorbitol → D-Fructose + H+ + Nicotinamide adenine dinucleotide - reduced  (cytosol)
   Genes: WP_087434387.1

Genes: WP_087433300.1, fba, WP_087434263.1, WP_087433363.1, WP_087434484.1, WP_087434387.1